Clusters of the STRING functional association network
Organism: Ixodes scapularis

Mixed, incl. Four repeated domains in the Fasciclin I family of proteins, present in many other contexts., and Protein carboxylation: B7P7C0_IXOSC, B7P8L6_IXOSC, B7PA20_IXOSC, B7PBC4_IXOSC, B7PD11_IXOSC, B7PHI7_IXOSC, B7PHZ0_IXOSC, B7PKG2_IXOSC, B7PLA2_IXOSC, B7PQ02_IXOSC, B7Q0I1_IXOSC, B7Q0I2_IXOSC, B7Q592_IXOSC, B7Q5C0_IXOSC, B7Q687_IXOSC, B7Q7I5_IXOSC, B7QBK1_IXOSC, B7QBV0_IXOSC, B7QCM2_IXOSC, B7QED6_IXOSC, B7QFX9_IXOSC, B7QGG3_IXOSC, B7QKI3_IXOSC
Mixed, incl. Four repeated domains in the Fasciclin I family of proteins, present in many other contexts., and Protein carboxylation: B7P7C0_IXOSC, B7P8L6_IXOSC, B7PBC4_IXOSC, B7PD11_IXOSC, B7PHI7_IXOSC, B7PHZ0_IXOSC, B7PKG2_IXOSC, B7Q0I1_IXOSC, B7Q0I2_IXOSC, B7Q592_IXOSC, B7Q687_IXOSC, B7Q7I5_IXOSC, B7QBK1_IXOSC, B7QCM2_IXOSC, B7QGG3_IXOSC, B7QKI3_IXOSC
Four repeated domains in the Fasciclin I family of proteins, present in many other contexts.: B7P7C0_IXOSC, B7P8L6_IXOSC, B7PHI7_IXOSC, B7PKG2_IXOSC, B7Q592_IXOSC, B7QGG3_IXOSC
Mixed, incl. Regulation of isomerase activity, and Ventral midline development: B7PBC4_IXOSC, B7Q687_IXOSC, B7Q7I5_IXOSC, B7QBK1_IXOSC, B7QCM2_IXOSC, B7QKI3_IXOSC
Mixed, incl. Short repeats in human TONDU, fly vestigial and other proteins., and Bax inhibitor 1-related: B7PA20_IXOSC, B7PLA2_IXOSC, B7PQ02_IXOSC, B7Q5C0_IXOSC, B7QBV0_IXOSC, B7QED6_IXOSC, B7QFX9_IXOSC
Mixed, incl. Marvel domain, and RUNX3 regulates CDKN1A transcription: B7P2P6_IXOSC, B7P3J1_IXOSC, B7P5L5_IXOSC, B7P5L6_IXOSC, B7PC66_IXOSC, B7PCE8_IXOSC, B7PE82_IXOSC, B7PGC5_IXOSC, B7PJQ2_IXOSC, B7PJQ3_IXOSC, B7PQZ0_IXOSC, B7PRB9_IXOSC, B7Q151_IXOSC, B7Q304_IXOSC, B7Q7L9_IXOSC, B7Q9D6_IXOSC, B7QCZ2_IXOSC, B7QD97_IXOSC, B7QG98_IXOSC, B7QIL5_IXOSC, B7QJJ2_IXOSC
Mixed, incl. RUNX3 regulates CDKN1A transcription, and Potassium channel, calcium-activated, SK: B7P2P6_IXOSC, B7PC66_IXOSC, B7PCE8_IXOSC, B7PJQ2_IXOSC, B7PJQ3_IXOSC, B7Q304_IXOSC, B7Q7L9_IXOSC, B7QIL5_IXOSC
Marvel domain, and Tricellular tight junction assembly: B7P5L5_IXOSC, B7P5L6_IXOSC, B7PRB9_IXOSC, B7QCZ2_IXOSC, B7QD97_IXOSC
Mostly uncharacterized, incl. Tripartite DENN domain, and Rho GTPase-activating protein domain: B7P0Y8_IXOSC, B7P1J5_IXOSC, B7P1P9_IXOSC, B7P268_IXOSC, B7P2E6_IXOSC, B7P2F1_IXOSC, B7P6Z8_IXOSC, B7P6Z9_IXOSC, B7P7J0_IXOSC, B7PFP6_IXOSC, B7PFP7_IXOSC, B7PH08_IXOSC, B7PLB1_IXOSC, B7PLJ4_IXOSC, B7PLK8_IXOSC, B7PM53_IXOSC, B7PMS5_IXOSC, B7PNC9_IXOSC, B7PNV7_IXOSC, B7PPA0_IXOSC, B7PQ77_IXOSC, B7PR78_IXOSC, B7PTB0_IXOSC, B7PTQ2_IXOSC, B7PTR9_IXOSC, B7PX77_IXOSC, B7PZP0_IXOSC, B7Q064_IXOSC, B7Q0M1_IXOSC, B7Q1A2_IXOSC, B7Q2S8_IXOSC, B7Q345_IXOSC, B7Q424_IXOSC, B7Q425_IXOSC, B7Q5U3_IXOSC, B7Q861_IXOSC, B7QBR5_IXOSC, B7QCC0_IXOSC, B7QEK6_IXOSC, B7QHW0_IXOSC, B7QN53_IXOSC
Mixed, incl. Tripartite DENN domain, and Rho GTPase-activating protein domain: B7P1J5_IXOSC, B7P268_IXOSC, B7P6Z8_IXOSC, B7P6Z9_IXOSC, B7P7J0_IXOSC, B7PFP6_IXOSC, B7PFP7_IXOSC, B7PH08_IXOSC, B7PLB1_IXOSC, B7PLK8_IXOSC, B7PMS5_IXOSC, B7PNC9_IXOSC, B7PNV7_IXOSC, B7PPA0_IXOSC, B7PTB0_IXOSC, B7PX77_IXOSC, B7Q064_IXOSC, B7Q0M1_IXOSC, B7Q1A2_IXOSC, B7Q2S8_IXOSC, B7Q345_IXOSC, B7Q424_IXOSC, B7Q425_IXOSC, B7Q5U3_IXOSC, B7QBR5_IXOSC, B7QCC0_IXOSC, B7QEK6_IXOSC, B7QN53_IXOSC
Mixed, incl. Rho GTPase-activating protein domain, and U5 snRNP: B7P1J5_IXOSC, B7P268_IXOSC, B7P6Z8_IXOSC, B7P6Z9_IXOSC, B7P7J0_IXOSC, B7PFP6_IXOSC, B7PLB1_IXOSC, B7PLK8_IXOSC, B7PMS5_IXOSC, B7PNC9_IXOSC, B7PNV7_IXOSC, B7PPA0_IXOSC, B7PTB0_IXOSC, B7Q064_IXOSC, B7Q1A2_IXOSC, B7Q2S8_IXOSC, B7Q345_IXOSC, B7Q5U3_IXOSC, B7QBR5_IXOSC, B7QEK6_IXOSC, B7QN53_IXOSC
Mixed, incl. snRNP binding, and U5 snRNP: B7P1J5_IXOSC, B7P6Z8_IXOSC, B7P6Z9_IXOSC, B7PLB1_IXOSC, B7PMS5_IXOSC, B7PNC9_IXOSC, B7PNV7_IXOSC, B7Q064_IXOSC, B7Q2S8_IXOSC, B7Q5U3_IXOSC, B7QBR5_IXOSC
Mixed, incl. FCH domain, and HIT zinc finger: B7P6Z8_IXOSC, B7P6Z9_IXOSC, B7PLB1_IXOSC, B7PNC9_IXOSC, B7PNV7_IXOSC, B7QBR5_IXOSC
Mixed, incl. snRNP binding, and GYF domain: B7P1J5_IXOSC, B7PMS5_IXOSC, B7Q064_IXOSC, B7Q2S8_IXOSC, B7Q5U3_IXOSC
Mixed, incl. DMAP1-binding domain, and Grap2 and cyclin-D-interacting: B7P268_IXOSC, B7P7J0_IXOSC, B7PFP6_IXOSC, B7PLK8_IXOSC, B7PPA0_IXOSC, B7PTB0_IXOSC, B7Q1A2_IXOSC, B7Q345_IXOSC, B7QEK6_IXOSC, B7QN53_IXOSC
Mixed, incl. DMAP1-binding domain, and Inositol trisphosphate phosphatase activity: B7P268_IXOSC, B7PFP6_IXOSC, B7PLK8_IXOSC, B7Q1A2_IXOSC, B7QN53_IXOSC
Mixed, incl. Grap2 and cyclin-D-interacting, and Regulation of establishment of cell polarity: B7P7J0_IXOSC, B7PPA0_IXOSC, B7PTB0_IXOSC, B7Q345_IXOSC, B7QEK6_IXOSC
Mixed, incl. Tripartite DENN domain, and AAA domain: B7PFP7_IXOSC, B7PH08_IXOSC, B7PX77_IXOSC, B7Q0M1_IXOSC, B7Q424_IXOSC, B7Q425_IXOSC, B7QCC0_IXOSC
Mostly uncharacterized, incl. Sugar phosphate transporter, and Phosphomethylpyrimidine kinase: B7P0Y8_IXOSC, B7P1P9_IXOSC, B7P2E6_IXOSC, B7P2F1_IXOSC, B7PLJ4_IXOSC, B7PM53_IXOSC, B7PQ77_IXOSC, B7PR78_IXOSC, B7PTQ2_IXOSC, B7PTR9_IXOSC, B7PZP0_IXOSC, B7Q861_IXOSC, B7QHW0_IXOSC
DUS-like, FMN-binding domain, and Response to pheromone: B7PD41_IXOSC, B7PGQ7_IXOSC, B7PKD2_IXOSC, B7PUU2_IXOSC, B7Q1P3_IXOSC
Mixed, incl. Sugar phosphate transporter, and Phosphomethylpyrimidine kinase: B7P0Y8_IXOSC, B7P1P9_IXOSC, B7P2E6_IXOSC, B7PR78_IXOSC, B7PTQ2_IXOSC, B7PZP0_IXOSC, B7Q861_IXOSC, B7QHW0_IXOSC
Mixed, incl. Glycoprotein complex, and Regulation of cytoskeletal remodeling and cell spreading by IPP complex components: B7P346_IXOSC, B7P349_IXOSC, B7PBE7_IXOSC, B7PEA8_IXOSC, B7PGF1_IXOSC, B7PJ73_IXOSC, B7PJF2_IXOSC, B7PLX0_IXOSC, B7PND6_IXOSC, B7PNV5_IXOSC, B7PQG4_IXOSC, B7PSK0_IXOSC, B7PUW2_IXOSC, B7PWL7_IXOSC, B7PX51_IXOSC, B7PY06_IXOSC, B7Q0J0_IXOSC, B7Q315_IXOSC, B7Q5D1_IXOSC, B7Q5R9_IXOSC, B7Q667_IXOSC, B7Q900_IXOSC, B7QD14_IXOSC, B7QIJ5_IXOSC, B7QJU4_IXOSC, B7QL70_IXOSC, B7QMK7_IXOSC, B7QNV1_IXOSC
Mixed, incl. Glycoprotein complex, and EF-hand: B7P346_IXOSC, B7P349_IXOSC, B7PBE7_IXOSC, B7PEA8_IXOSC, B7PGF1_IXOSC, B7PJ73_IXOSC, B7PND6_IXOSC, B7PQG4_IXOSC, B7PSK0_IXOSC, B7PWL7_IXOSC, B7PY06_IXOSC, B7Q315_IXOSC, B7Q5D1_IXOSC, B7Q5R9_IXOSC, B7Q667_IXOSC, B7Q900_IXOSC, B7QD14_IXOSC, B7QJU4_IXOSC, B7QL70_IXOSC, B7QMK7_IXOSC
Glycoprotein complex, and EF-hand: B7P346_IXOSC, B7P349_IXOSC, B7PND6_IXOSC, B7PWL7_IXOSC, B7Q315_IXOSC, B7Q5R9_IXOSC, B7Q667_IXOSC, B7QD14_IXOSC, B7QJU4_IXOSC, B7QL70_IXOSC
Glycoprotein complex: B7PND6_IXOSC, B7Q315_IXOSC, B7Q5R9_IXOSC, B7QJU4_IXOSC, B7QL70_IXOSC
Mixed, incl. Dystrophin-associated glycoprotein complex, and Major intrinsic protein, conserved site: B7PEA8_IXOSC, B7PGF1_IXOSC, B7PJ73_IXOSC, B7PSK0_IXOSC, B7Q5D1_IXOSC, B7QMK7_IXOSC
Mixed, incl. Retinoic acid induced 16-like protein, and Mob1/phocein family: B7PJF2_IXOSC, B7PNV5_IXOSC, B7PUW2_IXOSC, B7Q0J0_IXOSC, B7QIJ5_IXOSC, B7QNV1_IXOSC
Mixed, incl. Thioredoxin-disulfide reductase activity, and Cap mRNA methylation: B7P8D1_IXOSC, B7P975_IXOSC, B7PEV1_IXOSC, B7PLN2_IXOSC, B7PLQ8_IXOSC, B7Q2P8_IXOSC, B7Q2P9_IXOSC, B7Q465_IXOSC, B7Q8I3_IXOSC, B7QCC9_IXOSC, B7QL51_IXOSC
Cap mRNA methylation, and Nucleoredoxin-like protein 2: B7P8D1_IXOSC, B7P975_IXOSC, B7PLQ8_IXOSC, B7Q2P9_IXOSC, B7QCC9_IXOSC
Mixed, incl. GID complex, and Selenocysteine synthesis: B7P0U5_IXOSC, B7P0X8_IXOSC, B7P1L8_IXOSC, B7P2I9_IXOSC, B7P3V0_IXOSC, B7P4Q7_IXOSC, B7P7I5_IXOSC, B7P980_IXOSC, B7PGW9_IXOSC, B7PL15_IXOSC, B7PL29_IXOSC, B7PNN6_IXOSC, B7PP77_IXOSC, B7PPV5_IXOSC, B7PPW4_IXOSC, B7PR87_IXOSC, B7PS79_IXOSC, B7PTY9_IXOSC, B7PU39_IXOSC, B7PXI9_IXOSC, B7PXJ7_IXOSC, B7PXK2_IXOSC, B7PYD9_IXOSC, B7PYX9_IXOSC, B7Q171_IXOSC, B7Q1D8_IXOSC, B7Q1W2_IXOSC, B7Q3W9_IXOSC, B7Q5G6_IXOSC, B7Q6V6_IXOSC, B7Q7P9_IXOSC, B7Q860_IXOSC, B7QB83_IXOSC, B7QER8_IXOSC, B7QHK6_IXOSC, B7QL44_IXOSC, B7QN39_IXOSC, B7QNC4_IXOSC
Mixed, incl. GID complex, and Selenocysteine synthesis: B7P0U5_IXOSC, B7P0X8_IXOSC, B7P2I9_IXOSC, B7P3V0_IXOSC, B7P4Q7_IXOSC, B7P7I5_IXOSC, B7P980_IXOSC, B7PGW9_IXOSC, B7PL15_IXOSC, B7PL29_IXOSC, B7PNN6_IXOSC, B7PP77_IXOSC, B7PPV5_IXOSC, B7PPW4_IXOSC, B7PS79_IXOSC, B7PTY9_IXOSC, B7PU39_IXOSC, B7PXI9_IXOSC, B7PXJ7_IXOSC, B7PXK2_IXOSC, B7PYX9_IXOSC, B7Q1D8_IXOSC, B7Q1W2_IXOSC, B7Q3W9_IXOSC, B7Q5G6_IXOSC, B7Q6V6_IXOSC, B7Q7P9_IXOSC, B7Q860_IXOSC, B7QB83_IXOSC, B7QER8_IXOSC, B7QHK6_IXOSC, B7QL44_IXOSC, B7QNC4_IXOSC
Mixed, incl. GID complex, and Yip1 domain: B7P0U5_IXOSC, B7P4Q7_IXOSC, B7P7I5_IXOSC, B7P980_IXOSC, B7PPV5_IXOSC, B7PPW4_IXOSC, B7PS79_IXOSC, B7PU39_IXOSC, B7PXJ7_IXOSC, B7PXK2_IXOSC, B7PYX9_IXOSC, B7Q1D8_IXOSC, B7Q3W9_IXOSC, B7Q5G6_IXOSC, B7Q6V6_IXOSC, B7Q7P9_IXOSC, B7QER8_IXOSC, B7QHK6_IXOSC, B7QL44_IXOSC, B7QNC4_IXOSC
GID complex, and Yippee domain: B7P0U5_IXOSC, B7P4Q7_IXOSC, B7PPV5_IXOSC, B7PS79_IXOSC, B7PXJ7_IXOSC, B7PXK2_IXOSC, B7Q6V6_IXOSC, B7Q7P9_IXOSC, B7QER8_IXOSC, B7QL44_IXOSC
Queuine tRNA-ribosyltransferase, and Regulation of tRNA stability: B7P6C1_IXOSC, B7PT12_IXOSC, ISCW021855, B7QGB3_IXOSC, B7QI83_IXOSC
GID complex: B7P0U5_IXOSC, B7PS79_IXOSC, B7PXK2_IXOSC, B7Q7P9_IXOSC, B7QL44_IXOSC
Mixed, incl. Yip1 domain, and PRA1 family protein: B7P7I5_IXOSC, B7P980_IXOSC, B7PU39_IXOSC, B7PYX9_IXOSC, B7Q3W9_IXOSC, B7Q5G6_IXOSC, B7QHK6_IXOSC, B7QNC4_IXOSC
Mixed, incl. Selenocysteine synthesis, and Rdx family: B7P2I9_IXOSC, B7P3V0_IXOSC, B7PL15_IXOSC, B7PL29_IXOSC, B7PNN6_IXOSC, B7PP77_IXOSC, B7PTY9_IXOSC, B7PXI9_IXOSC, B7Q1W2_IXOSC, B7Q860_IXOSC, B7QB83_IXOSC
Selenocysteine synthesis: B7P2I9_IXOSC, B7P3V0_IXOSC, B7PL15_IXOSC, B7PXI9_IXOSC, B7Q1W2_IXOSC, B7Q860_IXOSC
Mixed, incl. Rdx family, and Protein adenylylation: B7PL29_IXOSC, B7PNN6_IXOSC, B7PP77_IXOSC, B7PTY9_IXOSC, B7QB83_IXOSC
Mixed, incl. Creatine metabolism, and Glycosyltransferase, DXD sugar-binding motif: B7P0V8_IXOSC, B7P6K5_IXOSC, B7P8F4_IXOSC, B7P9B4_IXOSC, B7P9Q8_IXOSC, B7PB22_IXOSC, B7PBR3_IXOSC, B7PFK3_IXOSC, B7PGA2_IXOSC, B7PGN4_IXOSC, B7PHL7_IXOSC, B7PSB5_IXOSC, B7PXX8_IXOSC, B7Q038_IXOSC, B7Q2F1_IXOSC, B7Q369_IXOSC, B7QFD0_IXOSC, B7QFQ1_IXOSC, B7QFQ2_IXOSC, B7QMS8_IXOSC
